Pyridoxine 5'-phosphate biosynthesis in Prevotella vespertina

Class: Cofactor biosynthesis. Proteins placed by automatic annotation (unreviewed entries).

Sub-pathway: pyridoxine 5'-phosphate from D-erythrose 4-phosphate
Step 3 of 5: phosphoserine transaminase (EC 2.6.1.52). Genes: serC (F0475_10060, A0A7C9LCP5)
  4-(phosphooxy)-L-threonine + 2-oxoglutarate = (R)-3-hydroxy-2-oxo-4-phosphooxybutanoate + L-glutamate [RHEA:16573]
  O-phospho-L-serine + 2-oxoglutarate = 3-phosphooxypyruvate + L-glutamate [RHEA:14329]
